Biotin biosynthesis in Frigoriglobus tundricola PL17

Genome GCF_013128195.2 (Planctomycetota); 7 of 8 orthologous groups present.

- UbiE, Ubiquinone/menaquinone biosynthesis C-methylase UbiE/MenG (COG2226): FTUN_RS03540 (WP_171469513.1, 275 aa), FTUN_RS03625 (WP_171469527.1, 257 aa), FTUN_RS07740 (WP_171470251.1, 305 aa), FTUN_RS14760 (WP_171471476.1, 247 aa), FTUN_RS15890 (WP_171471667.1, 401 aa), FTUN_RS20575 (WP_171472495.1, 229 aa), FTUN_RS22350 (WP_171472789.1, 253 aa), FTUN_RS22665 (WP_227254410.1, 221 aa), FTUN_RS23710 (WP_171473034.1, 215 aa), FTUN_RS25600 (WP_171473370.1, 254 aa), FTUN_RS26830 (WP_171473585.1, 267 aa), FTUN_RS33345 (WP_171474704.1, 251 aa), FTUN_RS33440 (WP_171474722.1, 233 aa), FTUN_RS34245 (WP_171474857.1, 249 aa), FTUN_RS36380 (WP_171475217.1, 253 aa), FTUN_RS36890 (WP_171475309.1, 235 aa), FTUN_RS36895 (WP_171475310.1, 337 aa), FTUN_RS37740 (WP_171475461.1, 245 aa), FTUN_RS38370 (WP_171475572.1, 223 aa), FTUN_RS38820 (WP_171475654.1, 231 aa), FTUN_RS39540 (WP_171475784.1, 271 aa), FTUN_RS40085 (WP_171475881.1, 218 aa)
- CypX, Cytochrome P450 (COG2124; EC 1.14.14.46): FTUN_RS12905 (WP_171471144.1, 445 aa)
- BioF, 7-keto-8-aminopelargonate synthetase (COG0156; EC 2.3.1.47): FTUN_RS03640 (WP_171469530.1, 399 aa), FTUN_RS12965 (WP_171471155.1, 419 aa), FTUN_RS31895 (WP_171474453.1, 396 aa)
- BioA, Adenosylmethionine-8-amino-7-oxononanoate aminotransferase (COG0161; EC 2.6.1.62): FTUN_RS03645 (WP_227254740.1, 670 aa)
- BioD, Dethiobiotin synthetase (COG0132; EC 6.3.3.3): FTUN_RS03645 (WP_227254740.1, 670 aa)
- BioB, Biotin synthase (COG0502; EC 2.8.1.6): FTUN_RS03635 (WP_171469529.1, 315 aa)
- BirA2, Biotin-protein ligase (COG0340; EC 6.3.4.15): FTUN_RS31290 (WP_171474344.1, 263 aa)
Not found in this genome: BioW (COG1424)
